# Pelp1
Organism: Rattus norvegicus (translated from human by orthology)
Identifier: Q56B11
Protein name: Proline-, glutamic acid- and leucine-rich protein 1

Regulation collected from pathway and interaction resources:
- Phosphorylation at Ser478 by Cdk4 [SIGNOR; PMID 20807815]
- Phosphorylation at Asp992 by Cdk4 [SIGNOR; PMID 20807815]; Cdk2 [SIGNOR; PMID 20807815]